One subsystem of EMBL GEMs Rufibacter ruber CCM 8646, a genome-scale metabolic model of Rufibacter ruber CCM 8646: 11 reactions and 11 genes.
The model file names no subsystems; reactions are grouped by the subsystem or pathway that their identifiers have in BiGG, VMH, KEGG or MetaCyc, so a group may be only a fragment of its pathway.

- 2-Dehydro-3-deoxy-D-gluconate 6-phosphate -> Glyceraldehyde 3-phosphate + Pyruvate in the cytosol. 2-dehydro-3-deoxy-phosphogluconate aldolase (EC 4.1.2.55), encoded by WP_066837477.1.
- Glyceraldehyde 3-phosphate + Sedoheptulose 7-phosphate <-> D-Erythrose 4-phosphate + D-Fructose 6-phosphate in the cytosol. Transaldolase (EC 2.2.1.2), encoded by WP_066833286.1.
- Sedoheptulose 1,7-bisphosphate <-> Dihydroxyacetone phosphate + D-Erythrose 4-phosphate in the cytosol. Sedoheptulose 1,7-bisphosphate D-glyceraldehyde-3-phosphate-lyase (EC 4.1.2.13), encoded by WP_066836418.1.
- D-Erythrose 4-phosphate + D-Xylulose 5-phosphate <-> D-Fructose 6-phosphate + Glyceraldehyde 3-phosphate in the cytosol. Transketolase (EC 2.2.1.1), encoded by (WP_066837709.1 and WP_066837712.1) or (WP_066837709.1 and WP_066839051.1).
- Alpha-D-Ribose 5-phosphate + D-Xylulose 5-phosphate <-> Glyceraldehyde 3-phosphate + Sedoheptulose 7-phosphate in the cytosol. Transketolase (EC 2.2.1.1), encoded by (WP_066837709.1 and WP_066837712.1) or (WP_066837709.1 and WP_066839051.1).
- ATP + Sedoheptulose 7-phosphate -> ADP + H+ + Sedoheptulose 1,7-bisphosphate in the cytosol. Phosphofructokinase (s7p) (EC 2.7.1.11), encoded by WP_066837688.1.
- D-Glucose 6-phosphate + Nicotinamide adenine dinucleotide phosphate <-> 6-phospho-D-glucono-1,5-lactone + H+ + Nicotinamide adenine dinucleotide phosphate - reduced in the cytosol. Glucose 6-phosphate dehydrogenase (EC 1.1.1.49), no gene assigned.
- 6-phospho-D-glucono-1,5-lactone + H2O -> 6-Phospho-D-gluconate + H+ in the cytosol. 6-phosphogluconolactonase (EC 3.1.1.31), encoded by WP_074987972.1.
- 6-Phospho-D-gluconate + Nicotinamide adenine dinucleotide phosphate -> CO2 + Nicotinamide adenine dinucleotide phosphate - reduced + D-Ribulose 5-phosphate in the cytosol. Phosphogluconate dehydrogenase (EC 1.1.1.44), encoded by WP_066839128.1.
- D-Ribulose 5-phosphate <-> D-Xylulose 5-phosphate in the cytosol. Ribulose 5-phosphate 3-epimerase (EC 5.1.3.1), encoded by WP_066835421.1.
- Alpha-D-Ribose 5-phosphate <-> D-Ribulose 5-phosphate in the cytosol. Ribose-5-phosphate isomerase (EC 5.3.1.6), encoded by WP_066832798.1.

Subsystem: Pentose phosphate pathway